A KEGG organism pathway
Organism: Chionomys nivalis (European snow vole) (Eukaryotes > Animals > Mammals > Rodents)
The steps and any description are KEGG's general ones. This genome's genes are matched to them by orthology.
Only part of this genome's gene assignments is listed here.

[Reaction sequence 1]
(1) GTP => (8S)-3',8-Cyclo-7,8-dihydroguanosine 5'-triphosphate. GTP + S-Adenosyl-L-methionine + Reduced acceptor <=> (8S)-3',8-Cyclo-7,8-dihydroguanosine 5'-triphosphate + 5'-Deoxyadenosine + L-Methionine + Acceptor (R09394, EC 4.1.99.22). Catalysed by GTP 3',8-cyclase / cyclic pyranopterin monophosphate synthase: Mocs1 (130862381).
(2) (8S)-3',8-Cyclo-7,8-dihydroguanosine 5'-triphosphate => Precursor Z. (8S)-3',8-Cyclo-7,8-dihydroguanosine 5'-triphosphate + H2O <=> Precursor Z + Diphosphate (R11372, EC 4.6.1.17). Catalysed by GTP 3',8-cyclase / cyclic pyranopterin monophosphate synthase: Mocs1.
(3) Precursor Z => Molybdopterin. Precursor Z + 2 Thiocarboxy-[sulfur-carrier protein] <=> Molybdopterin + 2 Sulfur-carrier protein (R09395, EC 2.8.1.12). Catalysed by molybdopterin synthase catalytic subunit: Mocs2 (130887471).
(4) Molybdopterin => Adenylated molybdopterin. ATP + Molybdopterin <=> Diphosphate + Adenylated molybdopterin (R09726, EC 2.7.7.75). Catalysed by gephyrin: Gphn (130882372).
(5) Adenylated molybdopterin => Molybdoenzyme molybdenum cofactor. Adenylated molybdopterin + Molybdate <=> Molybdoenzyme molybdenum cofactor + AMP + H2O (R09735, EC 2.10.1.1). Catalysed by gephyrin: Gphn.

[Further reactions]
  GTP => Formamidopyrimidine nucleoside triphosphate. GTP + H2O <=> Formamidopyrimidine nucleoside triphosphate (R00428, EC 3.5.4.16). Catalysed by GTP cyclohydrolase IA: Gch1 (130884951).
  Formamidopyrimidine nucleoside triphosphate => 2,5-Diaminopyrimidine nucleoside triphosphate. Formamidopyrimidine nucleoside triphosphate + H2O <=> 2,5-Diaminopyrimidine nucleoside triphosphate + Formate (R05046, EC 3.5.4.16). Catalysed by GTP cyclohydrolase IA: Gch1.
  2,5-Diaminopyrimidine nucleoside triphosphate <=> 2,5-Diamino-6-(5'-triphosphoryl-3',4'-trihydroxy-2'-oxopentyl)-amino-4-oxopyrimidine (R05048, EC 3.5.4.16). Catalysed by GTP cyclohydrolase IA: Gch1.
  2,5-Diamino-6-(5'-triphosphoryl-3',4'-trihydroxy-2'-oxopentyl)-amino-4-oxopyrimidine => 7,8-Dihydroneopterin 3'-triphosphate. 7,8-Dihydroneopterin 3'-triphosphate + H2O <=> 2,5-Diamino-6-(5'-triphosphoryl-3',4'-trihydroxy-2'-oxopentyl)-amino-4-oxopyrimidine (R04639, EC 3.5.4.16). Catalysed by GTP cyclohydrolase IA: Gch1.
  Dihydropteroate => Dihydrofolate. ATP + Dihydropteroate + L-Glutamate <=> ADP + Orthophosphate + Dihydrofolate (R02237, EC 6.3.2.17). Catalysed by folylpolyglutamate synthase: Fpgs (130864429).
  Dihydrofolate <=> Tetrahydrofolate. Tetrahydrofolate + NAD+ <=> Dihydrofolate + NADH + H+ (R00936, EC 1.5.1.3). Catalysed by dihydrofolate reductase: Dhfr (130887277).
  Dihydrofolate <=> Tetrahydrofolate. Tetrahydrofolate + NADP+ <=> Dihydrofolate + NADPH + H+ (R00939, EC 1.5.1.3). Catalysed by dihydrofolate reductase: Dhfr.
  Dihydrofolate <=> Folate. Dihydrofolate + NAD+ <=> Folate + NADH + H+ (R02235, EC 1.5.1.3). Catalysed by dihydrofolate reductase: Dhfr.
  Folate => Tetrahydrofolate. Tetrahydrofolate + 2 NAD+ <=> Folate + 2 NADH + 2 H+ (R00937, EC 1.5.1.3). Catalysed by dihydrofolate reductase: Dhfr.
  Tetrahydrofolate <=> THF-L-glutamate. ATP + Tetrahydrofolate + L-Glutamate <=> ADP + Orthophosphate + THF-L-glutamate (R00942, EC 6.3.2.17). Catalysed by folylpolyglutamate synthase: Fpgs.
  Folate => Tetrahydrofolate. Tetrahydrofolate + 2 NADP+ <=> Folate + 2 NADPH + 2 H+ (R00940, EC 1.5.1.3). Catalysed by dihydrofolate reductase: Dhfr.
  Dihydrofolate <=> Folate. Dihydrofolate + NADP+ <=> Folate + NADPH + H+ (R02236, EC 1.5.1.3). Catalysed by dihydrofolate reductase: Dhfr.
  6-Pyruvoyltetrahydropterin => 6-Lactoyl-5,6,7,8-tetrahydropterin. 6-Lactoyl-5,6,7,8-tetrahydropterin + NADP+ <=> 6-Pyruvoyltetrahydropterin + NADPH + H+ (R04285, EC 1.1.1.21). Catalysed by aldehyde reductase: 130874543.
  Tetrahydrobiopterin => 4a-Hydroxytetrahydrobiopterin. L-Phenylalanine + Tetrahydrobiopterin + Oxygen <=> L-Tyrosine + 4a-Hydroxytetrahydrobiopterin (R07211, EC 1.14.16.1). Catalysed by phenylalanine-4-hydroxylase: Pah (130866572).
  4a-Hydroxytetrahydrobiopterin => Dihydrobiopterin. 4a-Hydroxytetrahydrobiopterin <=> Dihydrobiopterin + H2O (R04734, EC 4.2.1.96). Catalysed by 4a-hydroxytetrahydrobiopterin dehydratase: Pcbd1 (130862146), Pcbd2 (130886026).
  Dihydrobiopterin <=> Tetrahydrobiopterin. Dihydrobiopterin + NADH + H+ <=> Tetrahydrobiopterin + NAD+ (R01793, EC 1.5.1.34). Catalysed by dihydropteridine reductase: Qdpr (130876243).
  Tetrahydrobiopterin => 4a-Hydroxytetrahydrobiopterin. L-Tyrosine + Tetrahydrobiopterin + Oxygen <=> 3,4-Dihydroxy-L-phenylalanine + 4a-Hydroxytetrahydrobiopterin (R07212, EC 1.14.16.2). Catalysed by tyrosine 3-monooxygenase: Th (130880089).
  Tetrahydrobiopterin => 4a-Hydroxytetrahydrobiopterin. L-Tryptophan + Tetrahydrobiopterin + Oxygen <=> 5-Hydroxy-L-tryptophan + 4a-Hydroxytetrahydrobiopterin (R07213, EC 1.14.16.4). Catalysed by tryptophan 5-monooxygenase: Tph1 (130865390), Tph2 (130866496), 130868986.
  Dihydrobiopterin <=> Tetrahydrobiopterin. Dihydrobiopterin + NADPH + H+ <=> Tetrahydrobiopterin + NADP+ (R01794, EC 1.5.1.34). Catalysed by dihydropteridine reductase: Qdpr.
  7,8-Dihydrobiopterin => Tetrahydrobiopterin. Tetrahydrobiopterin + NADP+ <=> 7,8-Dihydrobiopterin + NADPH + H+ (R11765, EC 1.5.1.3). Catalysed by dihydrofolate reductase: Dhfr.
  6-(1'-Hydroxy-2'-oxopropyl)-tetrahydropterin => Tetrahydrobiopterin. Tetrahydrobiopterin + NADP+ <=> 6-(1'-Hydroxy-2'-oxopropyl)-tetrahydropterin + NADPH + H+ (R11764, EC 1.1.1.21). Catalysed by aldehyde reductase: 130874543.
  Molybdoenzyme molybdenum cofactor => Thio-molybdenum cofactor. Molybdoenzyme molybdenum cofactor + L-Cysteine + Reduced acceptor + H+ <=> Thio-molybdenum cofactor + L-Alanine + H2O + Acceptor (R11583, EC 2.8.1.9). Catalysed by molybdenum cofactor sulfurtransferase: Mocos (130886761).
  THF-polyglutamate <=> THF-polyglutamate. ATP + THF-polyglutamate(n) + L-Glutamate <=> ADP + Orthophosphate + THF-polyglutamate(n+1) (R04241, EC 6.3.2.17). Catalysed by folylpolyglutamate synthase: Fpgs.
  THF-polyglutamate => Tetrahydrofolate. THF-polyglutamate + (n-1) H2O <=> Tetrahydrofolate + (n-1) L-Glutamate (R04242, EC 3.4.19.9). Catalysed by gamma-glutamyl hydrolase: Ggh (130887871).

Name of this pathway: Folate biosynthesis - Chionomys nivalis (European snow vole)
KEGG pathway cnl00790
Class: Metabolism > Metabolism of cofactors and vitamins

[Modules complete in this genome]
  Molybdenum cofactor biosynthesis, GTP => molybdenum cofactor (M00880)
